ecModel_batch_curated (Yeast-Species-GEMs, ec_Naumovozyma_castellii_GEM): Arginine biosynthesis
Organism: Naumovozyma castellii
36 reactions and 16 genes.

1. acetylglutamate kinase, EC 1.2.1.38, 2.7.2.8
   ATP + N-acetyl-L-glutamate => ADP + N-acetyl-L-gamma-glutamyl phosphate  (mitochondrion)
   Genes: G0VFX8_NAUCC

2. N-acetyl-g-glutamyl-phosphate reductase, EC 1.2.1.38, 2.7.2.8
   H+ + N-acetyl-L-gamma-glutamyl phosphate + NADPH => 2-acetamido-5-oxopentanoate + NADP(+) + phosphate  (mitochondrion)
   Genes: G0VFX8_NAUCC

3. acteylornithine transaminase, EC 2.6.1.11
   2-acetamido-5-oxopentanoate + L-glutamate => 2-oxoglutarate + N(2)-acetyl-L-ornithine  (mitochondrion)
   Genes: G0VD67_NAUCC

4. L-alanine transaminase, EC 2.6.1.2
   2-oxoglutarate + L-alanine => L-glutamate + pyruvate  (mitochondrion)
   Genes: G0VBZ1_NAUCC or G0V9H0_NAUCC

5. L-alanine transaminase (reversible), EC 2.6.1.2
   L-glutamate + pyruvate => 2-oxoglutarate + L-alanine  (mitochondrion)
   Genes: G0VBZ1_NAUCC or G0V9H0_NAUCC

6. L-erythro-4-hydroxyglutamate:2-oxoglutarate aminotransferase (No1)
   2-oxoglutarate [mitochondrion] + erythro-4-hydroxy-L-glutamic acid [mitochondrion] + 8.6266e-07 prot_G0V6N5 [cytoplasm] => 4-hydroxy-2-oxoglutarate [mitochondrion] + L-glutamate [mitochondrion]
   Genes: G0V6N5_NAUCC

7. aspartate transaminase (No1)
   L-glutamate [mitochondrion] + oxaloacetate [mitochondrion] + 4.8393e-07 prot_G0V6N5 [cytoplasm] => 2-oxoglutarate [mitochondrion] + L-aspartate [mitochondrion]
   Genes: G0V6N5_NAUCC

8. N-acteylglutamate synthase (arm)
   acetyl-CoA + L-glutamate => pmet_r_0761  (mitochondrion)
   Genes: G0V7P0_NAUCC or G0V7C5_NAUCC

9. N-acteylglutamate synthase (No1)
   pmet_r_0761 [mitochondrion] + 1.1273e-06 prot_G0V7P0 [cytoplasm] => coenzyme A [mitochondrion] + H+ [mitochondrion] + N-acetyl-L-glutamate [mitochondrion]
   Genes: G0V7P0_NAUCC

10. N-acteylglutamate synthase (reversible) (arm)
   coenzyme A + H+ + N-acetyl-L-glutamate => pmet_r_0761_REV  (mitochondrion)
   Genes: G0V7P0_NAUCC or G0V7C5_NAUCC

11. N-acteylglutamate synthase (reversible) (No1)
   1.1273e-06 prot_G0V7P0 [cytoplasm] + pmet_r_0761_REV [mitochondrion] => acetyl-CoA [mitochondrion] + L-glutamate [mitochondrion]
   Genes: G0V7P0_NAUCC

12. ornithine transacetylase (No1)
   L-glutamate [mitochondrion] + N(2)-acetyl-L-ornithine [mitochondrion] + 1.1273e-06 prot_G0V7C5 [cytoplasm] => N-acetyl-L-glutamate [mitochondrion] + ornithine [mitochondrion]
   Genes: G0V7C5_NAUCC

13. N-acteylglutamate synthase (reversible) (No2)
   1.1273e-06 prot_G0V7C5 [cytoplasm] + pmet_r_0761_REV [mitochondrion] => acetyl-CoA [mitochondrion] + L-glutamate [mitochondrion]
   Genes: G0V7C5_NAUCC

14. N-acteylglutamate synthase (No2)
   pmet_r_0761 [mitochondrion] + 1.1273e-06 prot_G0V7C5 [cytoplasm] => coenzyme A [mitochondrion] + H+ [mitochondrion] + N-acetyl-L-glutamate [mitochondrion]
   Genes: G0V7C5_NAUCC

15. allophanate hydrolase, EC 3.5.1.54, 6.3.4.6
   3 H+ + H2O + urea-1-carboxylic acid => 2 ammonium + 2 carbon dioxide  (cytoplasm)
   Genes: G0VBI6_NAUCC

16. argininosuccinate lyase, EC 4.3.2.1
   (N(omega)-L-arginino)succinic acid => fumarate + L-arginine  (cytoplasm)
   Genes: G0V7L2_NAUCC

17. argininosuccinate lyase (reversible), EC 4.3.2.1
   fumarate + L-arginine => (N(omega)-L-arginino)succinic acid  (cytoplasm)
   Genes: G0V7L2_NAUCC

18. argininosuccinate synthase (reversible) (No1)
   (N(omega)-L-arginino)succinic acid + AMP + diphosphate + H+ + 0.0003575 prot_G0VCZ3 => ATP + L-aspartate + L-citrulline  (cytoplasm)
   Genes: NCAS0C03640 [G0VCZ3_NAUCC]

19. argininosuccinate synthase (No1)
   ATP + L-aspartate + L-citrulline + 0.0003575 prot_G0VCZ3 => (N(omega)-L-arginino)succinic acid + AMP + diphosphate + H+  (cytoplasm)
   Genes: NCAS0C03640 [G0VCZ3_NAUCC]

20. aspartate transaminase (arm)
   2-oxoglutarate + L-aspartate => pmet_r_0216  (cytoplasm)
   Genes: G0V683_NAUCC or G0V6N5_NAUCC

21. aspartate transaminase (No1)
   pmet_r_0216 + 8.6266e-07 prot_G0V683 => L-glutamate + oxaloacetate  (cytoplasm)
   Genes: G0V683_NAUCC

22. glutamate dehydrogenase (NAD) (No1)
   H2O + L-glutamate + NAD + 1.1574e-05 prot_G0VF01 => 2-oxoglutarate + ammonium + H+ + NADH  (cytoplasm)
   Genes: G0VF01_NAUCC

23. glutamate dehydrogenase (NADP), EC 1.4.1.4
   2-oxoglutarate + ammonium + H+ + NADPH => H2O + L-glutamate + NADP(+)  (cytoplasm)
   Genes: NCAS0A07690 [G0V779_NAUCC]

24. glutamine synthetase (No1)
   ammonium + ATP + L-glutamate + 3.9124e-05 prot_G0V981 => ADP + H+ + L-glutamine + phosphate  (cytoplasm)
   Genes: G0V981_NAUCC

25. aspartate transaminase (reversible) (arm)
   L-glutamate + oxaloacetate => pmet_r_0216_REV  (cytoplasm)
   Genes: G0V683_NAUCC or G0V6N5_NAUCC

26. aspartate transaminase (reversible) (No1)
   4.8393e-07 prot_G0V683 + pmet_r_0216_REV => 2-oxoglutarate + L-aspartate  (cytoplasm)
   Genes: G0V683_NAUCC

27. L-erythro-4-hydroxyglutamate:2-oxoglutarate aminotransferase (No1)
   2-oxoglutarate + erythro-4-hydroxy-L-glutamic acid + 8.6266e-07 prot_G0V683 => 4-hydroxy-2-oxoglutarate + L-glutamate  (cytoplasm)
   Genes: G0V683_NAUCC

28. aspartate transaminase (reversible) (No2)
   4.8393e-07 prot_G0V6N5 + pmet_r_0216_REV => 2-oxoglutarate + L-aspartate  (cytoplasm)
   Genes: G0V6N5_NAUCC

29. aspartate transaminase (No2)
   pmet_r_0216 + 8.6266e-07 prot_G0V6N5 => L-glutamate + oxaloacetate  (cytoplasm)
   Genes: G0V6N5_NAUCC

30. arginase (No1)
   H2O + L-arginine + 5.1728e-07 prot_G0VCG1 => ornithine + urea  (cytoplasm)
   Genes: G0VCG1_NAUCC

31. ornithine carbamoyltransferase, EC 2.1.3.3
   carbamoyl phosphate + ornithine => H+ + L-citrulline + phosphate  (cytoplasm)
   Genes: G0V7Q0_NAUCC

32. urea carboxylase, EC 3.5.1.54, 6.3.4.6
   ATP + bicarbonate + urea => ADP + H+ + phosphate + urea-1-carboxylic acid  (cytoplasm)
   Genes: G0VBI6_NAUCC

33. aspartate transaminase (No1)
   2-oxoglutarate [peroxisome] + L-aspartate [peroxisome] + 8.6266e-07 prot_G0V683 [cytoplasm] => L-glutamate [peroxisome] + oxaloacetate [peroxisome]
   Genes: G0V683_NAUCC

34. tyrosine transaminase (No1)
   3-(4-hydroxyphenyl)pyruvate [peroxisome] + L-glutamate [peroxisome] + 1.9841e-05 prot_G0V683 [cytoplasm] => 2-oxoglutarate [peroxisome] + L-tyrosine [peroxisome]
   Genes: G0V683_NAUCC

35. L-erythro-4-hydroxyglutamate:2-oxoglutarate aminotransferase (No1)
   2-oxoglutarate [peroxisome] + erythro-4-hydroxy-L-glutamic acid [peroxisome] + 8.6266e-07 prot_G0V683 [cytoplasm] => 4-hydroxy-2-oxoglutarate [peroxisome] + L-glutamate [peroxisome]
   Genes: G0V683_NAUCC

36. aspartate transaminase (reversible) (No1)
   L-glutamate [peroxisome] + oxaloacetate [peroxisome] + 4.8393e-07 prot_G0V683 [cytoplasm] => 2-oxoglutarate [peroxisome] + L-aspartate [peroxisome]
   Genes: G0V683_NAUCC